Organism: Solanum tuberosum
Source: MapMan bin assignment (Mercator4 v7, UniTato)

1 (1):
Soltu.DM.11G026710

Component (1):
Soltu.DM.11G016720

MapMan bin: DNA damage response > homologous recombination repair (HR) > single-strand annealing (SSA) pathway > RAD51D-SSN2 regulatory module
Identifier: 13.4.5.2
Parent bin: DNA damage response > homologous recombination repair (HR) > single-strand annealing (SSA) pathway
Child terms with annotated genes: 13 > 4 > 5 > 2 > 1 (1); DNA damage response > homologous recombination repair (HR) > single-strand annealing (SSA) pathway > RAD51D-SSN2 regulatory module > regulatory component *(SSN2) (1)
